XMP biosynthesis via de novo pathway in Szabonella alba

Class: Purine metabolism. Proteins placed by automatic annotation (unreviewed entries).

Sub-pathway: XMP from IMP
Step 1 of 1: IMP dehydrogenase (EC 1.1.1.205). Genes: guaB (JL811_10435, A0A8K0VCD2)
  IMP + NAD(+) + H2O = XMP + NADH + H(+) [RHEA:11708]
